A KEGG organism pathway
Organism: Bombus huntii (Hunt bumble bee) (Eukaryotes > Animals > Insects > Hymenoptera)
Projected from a reference pathway through KEGG orthologs, so not all of it need apply to this organism.

Genes:
* Hsc70-3 (126865268): endoplasmic reticulum chaperone BiP isoform X1 [K09490; EC 5.6.1.10]
* PEK (126864721): eukaryotic translation initiation factor 2-alpha kinase isoform X1 [K08860; EC 2.7.11.1]
* Gcn2 (126864198): eIF-2-alpha kinase GCN2 isoform X1 [K16196; EC 2.7.11.1]
* Atg8a (126872889): gamma-aminobutyric acid receptor-associated protein [K08341]
* 126869415: heat shock protein 83 [K04079]
* Hsp90 (126871839): heat shock protein 83-like [K04079]
* Chchd2 (126863381): coiled-coil-helix-coiled-coil-helix domain-containing protein 10, mitochondrial [K22758]
* Lon (126878098): lon protease homolog, mitochondrial isoform X1 [K08675; EC 3.4.21.53]
* 126868089: eukaryotic translation initiation factor 2-alpha kinase 1-like isoform X1 [K16194; EC 2.7.11.1]
* eIF2alpha (126873984): eukaryotic translation initiation factor 2 subunit 1 [K03237]
* eIF2beta (126870956): eukaryotic translation initiation factor 2 subunit 2 isoform X1 [K03238]
* eIF2Balpha (126867814): translation initiation factor eIF-2B subunit alpha [K03239]
* eIF2Bbeta (126870221): translation initiation factor eIF-2B subunit beta isoform X1 [K03754]
* eIF2Bgamma (126874506): translation initiation factor eIF-2B subunit gamma isoform X1 [K03241]
* eIF2Bdelta (126870059): translation initiation factor eIF-2B subunit delta isoform X1 [K03680]
* eIF2Bepsilon (126868046): translation initiation factor eIF-2B subunit epsilon [K03240]
* 126866035: serine/threonine-protein phosphatase PP1-beta catalytic subunit isoform X1 [K06269; EC 3.1.3.16]
* 126868255: serine/threonine-protein phosphatase alpha-2 isoform [K06269; EC 3.1.3.16]
* crc (126866414): activating transcription factor of chaperone isoform X1 [K04374]
* Hsc70-5 (126869228): heat shock 70 kDa protein cognate 5 [K04043]
* Hsp60A (126871210): heat shock protein 60A [K04077; EC 5.6.1.7]
* Tor (126863589): serine/threonine-protein kinase mTOR [K07203; EC 2.7.11.1]
* raptor (126864000): regulatory-associated protein of mTOR isoform X1 [K07204]
* PRAS40 (126875072): uncharacterized protein LOC126875072 [K16184]
* Lst8 (126871944): target of rapamycin complex subunit lst8 [K08266]
* Tti1 (126867739): TELO2-interacting protein 1 homolog isoform X1 [K20403]
* 126864315: putative glutathione-specific gamma-glutamylcyclotransferase 2 [K07232; EC 4.3.2.7]
* 126875334: putative glutathione-specific gamma-glutamylcyclotransferase 2 [K07232; EC 4.3.2.7]

This pathway is Integrated stress response (ISR) signaling pathway - Bombus huntii (Hunt bumble bee).
KEGG pathway bhun04156
Class: Cellular Processes > Cell growth and death
